# RNA degradation - Nitrosomonas sp. AL212
KEGG pathway nit03018
Organism: Nitrosomonas sp. AL212 (Prokaryotes > Bacteria > Betaproteobacteria > Nitrosomonas)
The steps and any description are KEGG's general ones. This genome's genes are matched to them by orthology.
Class: Genetic Information Processing > Folding, sorting and degradation

Genes
- NAL212_2176: NUDIX hydrolase [K08311; EC 3.6.1.-]
- NAL212_1094: ribonuclease, Rne/Rng family [K08300; EC 3.1.26.12]
- NAL212_1854: enolase [K01689; EC 4.2.1.11]
- NAL212_1360: Polyribonucleotide nucleotidyltransferase [K00962; EC 2.7.7.8]
- NAL212_1803: DEAD/DEAH box helicase domain protein [K11927; EC 5.6.2.7]
- NAL212_3176: DEAD/DEAH box helicase domain protein [K11927; EC 5.6.2.7]
- NAL212_1357: ribonuclease R [K12573; EC 3.1.13.1]
- NAL212_1980: ATP-dependent DNA helicase RecQ [K03654; EC 5.6.2.4]
- NAL212_1689: transcription termination factor Rho [K03628]
- NAL212_1281: chaperone protein DnaK [K04043]
- NAL212_2520: chaperonin GroEL [K04077; EC 5.6.1.7]
- NAL212_2174: RNA chaperone Hfq [K03666]
- NAL212_1484: Polyphosphate kinase [K00937; EC 2.7.4.1]
- NAL212_3192: poly(A) polymerase [K00970; EC 2.7.7.19]
